S-adenosyl-L-methionine biosynthesis in Rhodophyticola porphyridii

Class: Amino-acid biosynthesis. Proteins placed by automatic annotation (unreviewed entries).

Sub-pathway: S-adenosyl-L-methionine from L-methionine
Step 1 of 1: methionine adenosyltransferase (EC 2.5.1.6). Genes: metK (D9R08_03430, A0A3L9YD77)
  L-methionine + ATP + H2O = S-adenosyl-L-methionine + phosphate + diphosphate [RHEA:21080]
